MapMan bin: RNA processing > RNA modification > mRNA methylation > adenosine N6-methylation > adenosine N6-methyltransferase complex > regulatory component FIP37
Species: Tripterygium wilfordii
Database: MapMan bin assignment (PLAZA 5.0)
Identifier: 16.5.8.1.1.3
Parent bin: RNA processing > RNA modification > mRNA methylation > adenosine N6-methylation > adenosine N6-methyltransferase complex

Genes assigned to this bin (2):
- TWI75G1457
- TWI79G0312
